Ribosome - Helianthus annuus (common sunflower)
KEGG pathway han03010
Organism: Helianthus annuus (common sunflower) (Eukaryotes > Plants > Eudicots > Daisy family)
Projected from a reference pathway through KEGG orthologs, so not all of it need apply to this organism.
Class: Genetic Information Processing > Translation

## Genes
- 118480095: 18S ribosomal RNA [K01979]
- rrn4.5 (4055612): chloroplast 4.5S ribosomal RNA [K01984]
- rrn4.5 (4055657): chloroplast 4.5S ribosomal RNA [K01984]
- 110908881: large subunit ribosomal protein L1 [K02863]
- 110877717: large subunit ribosomal protein L10 [K02864]
- 110868563: 60S ribosomal protein L10a-1 [K02865]
- 110904178: 60S ribosomal protein L10a-1 [K02865]
- 110875550: 60S ribosomal protein L12 [K02870]
- 110887733: 60S ribosomal protein L12 [K02870]
- 110890907: 60S ribosomal protein L12 [K02870]
- 110930057: 60S ribosomal protein L13-1 [K02873]
- rpl14 (4055696): ribosomal protein L14 [K02874]
- 110921005: 50S ribosomal protein L15 [K02876]
- 110940663: 60S ribosomal protein L15 [K02877]
- 110943821: uncharacterized protein LOC110943821 [K02877]
- 110864982: large subunit ribosomal protein L16 [K02878]
- rpl16 (18250980): large subunit ribosomal protein L16 [K02878]
- rpl16 (4055697): large subunit ribosomal protein L16 [K02878]
- 110873431: 50S ribosomal protein L17, chloroplastic [K02879]
- 110890828: 50S ribosomal protein L18 [K02881]
- 110864307: 60S ribosomal protein L18-3 [K02883]
- 110937072: 60S ribosomal protein L18-3 [K02883]
- 110881820: 50S ribosomal protein L19, chloroplastic-like [K02884]
- 110884346: 60S ribosomal protein L19-1 [K02885]
- 110920805: large subunit ribosomal protein L22 [K02890]
- rpl22 (4055680): large subunit ribosomal protein L22 [K02890]
- 110884264: 60S ribosomal protein L22-2 [K02891]
- 110885920: large subunit ribosomal protein L23 [K02892]
- rpl23 (4055604): large subunit ribosomal protein L23 [K02892]
- rpl23 (4055683): large subunit ribosomal protein L23 [K02892]
- 110880666: LOW QUALITY PROTEIN: 60S ribosomal protein L24-2 [K02896]
- 110897801: 60S ribosomal protein L24 [K02896]
- 110878985: 60S ribosomal protein L26-1 [K02898]
- 110885215: 60S ribosomal protein L27a-3 [K02900]
- 110928457: 60S ribosomal protein L27a-3-like [K02900]
- 110872403: 60S ribosomal protein L27-3 [K02901]
- 110911987: large subunit ribosomal protein L29 [K02904]
- 110917349: 50S ribosomal protein L30 [K02907]
- 110879547: 50S ribosomal protein L31, chloroplastic [K02909]
- rpl32 (4055630): ribosomal protein L32 [K02911]
- 118487352: 50S ribosomal protein L33-like [K02913]
- rpl33 (4055677): ribosomal protein L33 [K02913]
- 110937174: 50S ribosomal protein L34, chloroplastic [K02914]
- 110895796: 60S ribosomal protein L34 [K02915]
- 110872713: 60S ribosomal protein L35a-1 [K02917]
- 110913040: 60S ribosomal protein L35-2 [K02918]
- rpl36 (4055693): large subunit ribosomal protein L36 [K02919]
- 110904592: 60S ribosomal protein L37-1 [K02922]
- 110905980: 60S ribosomal protein L39-1-like [K02924]
- 110865268: ubiquitin-60S ribosomal protein L40 [K02927]
- 110915488: ubiquitin-60S ribosomal protein L40 [K02927]
- 110877507: 60S ribosomal protein L44 [K02929]
- 110919391: 60S ribosomal protein L4 [K02930]
- 110864805: large subunit ribosomal protein L5 [K02931]
- 110868207: 60S ribosomal protein L5 [K02932]
- 110870624: 60S ribosomal protein L5 [K02932]
- 110879625: 60S ribosomal protein L5 [K02932]
- 110884024: 60S ribosomal protein L5 [K02932]
- 110917938: 60S ribosomal protein L6 [K02934]
- 110879621: 60S ribosomal protein L7a-2 [K02936]
- 110888979: 60S ribosomal protein L7a-2 [K02936]
- 110918683: 60S ribosomal protein L7a-2 [K02936]
- 110936384: 60S ribosomal protein L7a-2 [K02936]
- 110940515: 60S ribosomal protein L7a-2 [K02936]
- 110941522: 60S ribosomal protein L7a-2 [K02936]
- 110929651: 60S ribosomal protein L7-2 [K02937]
- 110929662: 60S ribosomal protein L8 [K02938]
- 110898296: 60S acidic ribosomal protein P0 isoform X1 [K02941]
- 110877987: 60S acidic ribosomal protein P1 [K02942]
- 110885342: 60S acidic ribosomal protein P3 [K02942]
- 110885914: 60S acidic ribosomal protein P1 [K02942]
- 110884109: uncharacterized protein LOC110884109 isoform X1 [K02948]
- 118481944: 30S ribosomal protein S11, chloroplastic-like [K02948]
- 118484286: 30S ribosomal protein S11, chloroplastic [K02948]
- 110885329: 40S ribosomal protein S11-2 [K02949]
- 118483283: ribosomal protein S12, mitochondrial [K02950]
- rps12 (4055607): ribosomal protein S12 [K02950]
- 110873778: 40S ribosomal protein S12 [K02951]
- 110935769: 40S ribosomal protein S12 [K02951]
- 110863881: small subunit ribosomal protein S13 [K02952]
- rps13 (18250982): small subunit ribosomal protein S13 [K02952]
- 110886133: small subunit ribosomal protein S14 [K02954]
- rps14 (4055590): small subunit ribosomal protein S14 [K02954]
- rps15 (4055620): small subunit ribosomal protein S15 [K02956]
- 110873185: 40S ribosomal protein S15a [K02957]
- 110939980: 40S ribosomal protein S15a [K02957]
- 110900222: 40S ribosomal protein S15-4 [K02958]
- 110912550: uncharacterized protein LOC110912550 [K02958]
- 110929665: 40S ribosomal protein S15-4 [K02958]
- 110930990: 40S ribosomal protein S15-4 [K02958]
- 110930997: 40S ribosomal protein S15-4 isoform X1 [K02958]
- 110890655: 40S ribosomal protein S17 [K02962]
- 110898242: 40S ribosomal protein S17 [K02962]
- rps18 (4055610): small subunit ribosomal protein S18 [K02963]
- 110890420: 40S ribosomal protein S18 [K02964]
- rps19 (4055681): small subunit ribosomal protein S19 [K02965]
- 110918010: small subunit ribosomal protein S2 [K02967]
- rps2 (4055575): small subunit ribosomal protein S2 [K02967]
- 110885709: small subunit ribosomal protein S20 [K02968]
- 110864965: 40S ribosomal protein S20-2 [K02969]
- 110866803: 40S ribosomal protein S20-2 [K02969]
- 110885530: 40S ribosomal protein S20-1 [K02969]
- 110895076: small subunit ribosomal protein S21 [K02970]
- 118491378: 40S ribosomal protein S21-2-like [K02971]
- 110937429: 40S ribosomal protein S24-1 [K02974]
- 110943710: 40S ribosomal protein S24-1 [K02974]
- 110871681: ubiquitin-40S ribosomal protein S27a [K02977]
- 110895050: ubiquitin-40S ribosomal protein S27a [K02977]
- 110896046: ubiquitin-40S ribosomal protein S27a [K02977]
- 110921055: ubiquitin-40S ribosomal protein S27a [K02977]
- 110894342: 40S ribosomal protein S27-2 [K02978]
- 110935471: 40S ribosomal protein S29 [K02980]
- 110885527: 40S ribosomal protein S2-4 [K02981]
- 110922407: 40S ribosomal protein S2-2 isoform X1 [K02981]
- ccmFn (18251002): small subunit ribosomal protein S3 [K02982]
- rps3 (4055609): small subunit ribosomal protein S3 [K02982]
- 118490109: 40S ribosomal protein S30 [K02983]
- 110865659: 40S ribosomal protein S3a-like [K02984]
- 110866606: 40S ribosomal protein S1-like [K02984]
- 110899735: 40S ribosomal protein S3a-like [K02984]
- 110926438: 40S ribosomal protein S3a-like [K02984]
- 110930743: 40S ribosomal protein S3a-like [K02984]
- 110911597: 40S ribosomal protein S3-1 [K02985]
- 110920630: 40S ribosomal protein S3-1 [K02985]
- 110880992: LOW QUALITY PROTEIN: 40S ribosomal protein S4 [K02987]
- 110898147: 40S ribosomal protein S5 [K02989]
- 110930809: 40S ribosomal protein S5 [K02989]
- 110922961: 30S ribosomal protein S6 alpha, chloroplastic [K02990]
- 110886672: 40S ribosomal protein S6 [K02991]
- 110942377: 40S ribosomal protein S6 [K02991]
- 118485806: 30S ribosomal protein S7, chloroplastic-like [K02992]
- 110895454: 40S ribosomal protein S7 [K02993]
- 110910897: 40S ribosomal protein S7 [K02993]
- rps8 (4055695): small subunit ribosomal protein S8 [K02994]
- 110929725: 40S ribosomal protein S8 [K02995]
- 110942113: 40S ribosomal protein S8 [K02995]
- 110941474: 30S ribosomal protein S9, chloroplastic [K02996]
- 110895793: 40S ribosomal protein S9-2 [K02997]
- 110886437: 40S ribosomal protein SA [K02998]
- 110894164: 40S ribosomal protein SA [K02998]
- 110935448: 40S ribosomal protein SA [K02998]
- 110885294: guanine nucleotide-binding protein subunit beta-like protein [K14753]
- 110908364: guanine nucleotide-binding protein subunit beta-like protein [K14753]
- 110922131: peptidyl-tRNA hydrolase ICT1, mitochondrial [K15033; EC 3.1.1.29]
- 110873207: small subunit ribosomal protein S29 [K17408]
- 110935856: 28S ribosomal protein S33, mitochondrial [K17411]
- 110903725: small subunit ribosomal protein S35 [K17413]
- 110884379: 54S ribosomal protein L51, mitochondrial [K17424]
- 110864811: large subunit ribosomal protein L46 [K17427]
- 110895449: 30S ribosomal protein 3, chloroplastic [K19032]
- 110939708: 50S ribosomal protein 5 [K19034]
- rrn18 (35414172): mitochondrial 18S/15S ribosomal RNA [K26193]
- rrn26 (18250981): mitochondrial 26S/21S ribosomal RNA [K26194]
- rrn16 (4055608): chloroplast 16S ribosomal RNA [K26195]
- rrn16 (4055618): chloroplast 16S ribosomal RNA [K26195]
- rrn23 (4055613): chloroplast 23S ribosomal RNA [K26196]
- rrn23 (4055656): chloroplast 23S ribosomal RNA [K26196]
- 118479899: small ribosomal subunit protein mS75 [K27351]
- rrn5 (18250983): mitochondrial 5S ribosomal RNA [K28346]
- rrn5 (4055570): chloroplast 5S ribosomal RNA [K28351]
- rrn5 (4055611): chloroplast 5S ribosomal RNA [K28351]
